Gut microbiome atlas model msp_0251: Peptidoglycan biosynthesis
Organism: unclassified Prevotella (metagenomic species pangenome msp_0251)
11 reactions.
The model file names no subsystems; reactions are grouped by the subsystem or pathway that their identifiers have in BiGG, VMH, KEGG or MetaCyc, so a group may be only a fragment of its pathway.

- ATP + L-Lysine + UDP-N-acetylmuramoyl-L-alanyl-D-glutamate => ADP + Phosphate + H+ + UDP-N-acetylmuramoyl-L-alanyl-D-glutamyl-L-lysine in the cytosol. UDP-N-acetylmuramoyl-L-alanyl-D-glutamate:L-lysine ligase (EC 6.3.2.7), no gene assigned.
- ATP + Ala-Ala + UDP-N-acetylmuramoyl-L-alanyl-D-glutamyl-L-lysine => ADP + Phosphate + H+ + UDP-N-acetylmuramoyl-L-alanyl-D-glutamyl-L-lysyl-D-alanyl-D-alanine in the cytosol. UDP-N-acetylmuramoyl-L-alanyl-D-glutamyl-L-lysine:alanyl-D-alanine (EC 6.3.2.10), no gene assigned.
- ATP + L-Lysine + UDP-N-acetylmuramoyl-L-alanyl-D-glutamate => ADP + Phosphate + H+ + UDP-N-acetylmuramoyl-L-alanyl-gamma-D-glutamyl-L-lysine in the cytosol. UDP-N-acetylmuramoyl-L-alanyl-D-glutamate:L-lysine ligase (EC 6.3.2.7), no gene assigned.
- ATP + Ala-Ala + UDP-N-acetylmuramoyl-L-alanyl-gamma-D-glutamyl-L-lysine => ADP + Phosphate + H+ + UDPMurAc(oyl-L-Ala-D-gamma-Glu-L-Lys-D-Ala-D-Ala) in the cytosol. UDP-N-acetylmuramoyl-L-alanyl-D-glutamyl-L-lysine:alanyl-D-alanine (EC 6.3.2.10), no gene assigned.
- Undecaprenylphosphate + UDPMurAc(oyl-L-Ala-D-gamma-Glu-L-Lys-D-Ala-D-Ala) <=> UMP + MurAc(oyl-L-Ala-D-gamma-Glu-L-Lys-D-Ala-D-Ala)-diphospho- undecaprenol in the cytosol. UDPMurAc(oyl-L-Ala-D-gamma-Glu-L-Lys-D-Ala-D-Ala):undecaprenyl- (EC 2.7.8.13), no gene assigned.
- Undecaprenylphosphate + UDP-N-acetylmuramoyl-L-alanyl-D-glutamyl-6-carboxy-L-lysyl-D-alanyl- D-alanine <=> UMP + Undecaprenyl-diphospho-N-acetylmuramoyl-L-alanyl-D-glutamyl-meso-2-6-diaminopimeloyl-D-alanyl-D-alanine in the cytosol. UDPMurAc(oyl-L-Ala-D-gamma-Glu-L-Lys-D-Ala-D-Ala):undecaprenyl- (EC 2.7.8.13), no gene assigned.
- UDP-N-acetylglucosamine + Undecaprenyl-diphospho-N-acetylmuramoyl-L-alanyl-D-glutamyl-meso-2-6-diaminopimeloyl-D-alanyl-D-alanine <=> UDP + Undecaprenyl-diphospho-N-acetylmuramoyl--N-acetylglucosamine-L-ala-D-glu-meso-2-6-diaminopimeloyl-D-ala-D-ala in the cytosol. UDP-N-acetylglucosamine-N-acetylmuramyl-(pentapeptide)pyrophosphoryl-undecaprenol N-acetylglucosamine transferase (EC 2.4.1.227), no gene assigned.
- UDP-N-acetylglucosamine + MurAc(oyl-L-Ala-D-gamma-Glu-L-Lys-D-Ala-D-Ala)-diphospho- undecaprenol <=> UDP + Undecaprenyl-diphospho-N-acetylmuramoyl-(N-acetylglucosamine)-L-alanyl-gamma-D-glutamyl-L-lysyl-D-alanyl-D-alanine in the cytosol. UDP-N-acetylglucosamine-N-acetylmuramyl-(pentapeptide)pyrophosphoryl-undecaprenol N-acetylglucosamine transferase (EC 2.4.1.227), no gene assigned.
- ATP + NH3 + Undecaprenyl-diphospho-N-acetylmuramoyl-(N-acetylglucosamine)-L-alanyl-gamma-D-glutamyl-L-lysyl-D-alanyl-D-alanine => ADP + Phosphate + H+ + Undecaprenyl-diphospho-N-acetylmuramoyl-(N-acetylglucosamine)-L-alanyl-D-isoglutaminyl-L-lysyl-D-alanyl-D-alanine in the cytosol. Undecaprenyl-diphospho-N-acetylmuramoyl-(N-acetylglucosamine)- (EC 6.3.1.2), no gene assigned.
- ATP + Undecaprenol => ADP + Undecaprenylphosphate in the cytosol. ATP:undecaprenol phosphotransferase (EC 2.7.1.66), no gene assigned.
- H2O + Bactoprenyl diphosphate => Phosphate + H+ + Undecaprenylphosphate in the cytosol. Undecaprenyl-diphosphate phosphohydrolase (EC 3.6.1.27), no gene assigned.